# Lipid metabolism > glycerolipid biosynthesis > phosphatidylcholine > choline homeostasis

Organism: Brassica napus
Source: MapMan bin assignment (PLAZA 5.0)

Lipid metabolism > glycerolipid biosynthesis > phosphatidylcholine > choline homeostasis > phosphocholine phosphatase (13):
- C01p09910
- A08p30780
- C02p30470
- A06p13590
- C05p16110
- C08p43680
- A02p18400
- C01p09940
- C08p18140
- A09p60220
- A07p39030
- A01p08510
- C06p47240

Lipid metabolism > glycerolipid biosynthesis > phosphatidylcholine > choline homeostasis > choline kinase (8):
A07p37840, A07p40120, A09p29360, A09p32410, C06p11950, C06p45740, C06p48490, C09p37420

Identifier: 5.2.5.5
Parent bin: Lipid metabolism > glycerolipid biosynthesis > phosphatidylcholine
Child terms with annotated genes: Lipid metabolism > glycerolipid biosynthesis > phosphatidylcholine > choline homeostasis > phosphocholine phosphatase (13); Lipid metabolism > glycerolipid biosynthesis > phosphatidylcholine > choline homeostasis > choline kinase (8)
